# Pentose and glucuronate interconversions - Contarinia nasturtii (swede midge)
KEGG pathway cns00040
Organism: Contarinia nasturtii (swede midge) (Eukaryotes > Animals > Insects > Diptera)
Genes are placed on KEGG's reference pathway by orthology. The organism may not use every step.
Class: Metabolism > Carbohydrate metabolism

## Glucuronate pathway (uronate pathway) (module M00014, complete in this genome)
1) UDP-glucose <=> UDP-glucuronate. UDP-glucose + H2O + 2 NAD+ <=> UDP-glucuronate + 2 NADH + 2 H+ (R00286, EC 1.1.1.22). Catalysed by UDPglucose 6-dehydrogenase: sgl (116345831).
2) UDP-glucuronate <=> beta-D-Glucuronoside. UDP-glucuronate + ROH <=> UDP + beta-D-Glucuronoside (R01383, EC 2.4.1.17). Catalysed by glucuronosyltransferase: 116336823, 116337234, 116337264, 116345389, 116338942, 116346043, 116346397, 116339910, 116347346, 116347456, 116340528, 116347721, 116341057, 116348740, 116341971, 116350747, 116342950, 116350844, 116350845, 116351113, 116351127, 116343238, 116351562, 116351563, 116351836.
3) beta-D-Glucuronoside => D-Glucuronate. H2O + beta-D-Glucuronoside <=> D-Glucuronate + Alcohol (R01478, EC 3.2.1.31). Catalysed by beta-glucuronidase: 116340172.
4) D-Glucuronate <=> L-Gulonate. L-Gulonate + NADP+ <=> D-Glucuronate + NADPH + H+ (R01481, EC 1.1.1.2). Catalysed by alcohol dehydrogenase (NADP+): 116345127.
5) L-Gulonate <=> 3-Dehydro-L-gulonate. L-Gulonate + NAD+ <=> 3-Dehydro-L-gulonate + NADH + H+ (R02640, EC 1.1.1.45). Catalysed by L-gulonate 3-dehydrogenase: Had1 (116347304).
6) 3-Dehydro-L-gulonate <=> L-Xylulose. Reaction R01905. No gene is listed for this step.
7) L-Xylulose <=> Xylitol. Xylitol + NADP+ <=> L-Xylulose + NADPH + H+ (R01904, EC 1.1.1.10). Catalysed by L-xylulose reductase: 116337988, 116337989.
8) Xylitol <=> D-Xylulose. Xylitol + NAD+ <=> D-Xylulose + NADH + H+ (R01896, EC 1.1.1.14). Catalysed by L-iditol 2-dehydrogenase: Sodh2 (116352582), 116347957.
9) D-Xylulose <=> D-Xylulose 5-phosphate. ATP + D-Xylulose <=> ADP + D-Xylulose 5-phosphate (R01639, EC 2.7.1.17). Catalysed by xylulokinase: 116339286.

## Further reactions
* D-Glucose 1-phosphate => UDP-glucose. UTP + D-Glucose 1-phosphate <=> Diphosphate + UDP-glucose (R00289, EC 2.7.7.9). Catalysed by UTP--glucose-1-phosphate uridylyltransferase: UGP (116342683).
* Xylitol <=> D-Xylose. Xylitol + NADP+ <=> D-Xylose + NADPH + H+ (R01431, EC 1.1.1.21). Catalysed by aldehyde reductase: 116336672, 116336673, 116337997, 116339650, 116339697, 116347136, 116347138, 116340713, 116340715, 116348605, 116341859, 116352184.
* D-Xylose => D-Xylonolactone. D-Xylose + NADP+ <=> D-Xylonolactone + NADPH + H+ (R01430, EC 1.1.1.179). Catalysed by dihydrodiol dehydrogenase / D-xylose 1-dehydrogenase (NADP): 116338110, 116338203, 116341595.
* Pectate => 4-(4-Deoxy-alpha-D-gluc-4-enuronosyl)-D-galacturonate. Pectate <=> 4-(4-Deoxy-alpha-D-gluc-4-enuronosyl)-D-galacturonate + Pectate (R02361, EC 4.2.2.2). Catalysed by pectate lyase: 116346170, 116347162, 116351768.
* D-Ribulose 5-phosphate <=> D-Xylulose 5-phosphate (R01529, EC 5.1.3.1). Catalysed by ribulose-phosphate 3-epimerase: Rpe (116345021).
* D-Ribulose <=> D-Ribulose 5-phosphate. ATP + D-Ribulose <=> ADP + D-Ribulose 5-phosphate (R01526, EC 2.7.1.47). Catalysed by D-ribulokinase: 116347412.
* L-Arabitol <=> L-Arabinose. L-Arabitol + NAD+ <=> L-Arabinose + NADH + H+ (R01758, EC 1.1.1.21). Catalysed by aldehyde reductase: 116336672, 116336673, 116337997, 116339650, 116339697, 116347136, 116347138, 116340713, 116340715, 116348605, 116341859, 116352184.
* L-Arabitol <=> L-Arabinose. L-Arabitol + NADP+ <=> L-Arabinose + NADPH + H+ (R01759, EC 1.1.1.21). Catalysed by aldehyde reductase: 116336672, 116336673, 116337997, 116339650, 116339697, 116347136, 116347138, 116340713, 116340715, 116348605, 116341859, 116352184.

## Modules complete in this genome
* Glucuronate pathway (uronate pathway) (M00014)
